A KEGG organism pathway
Organism: Gordonia amarae (Prokaryotes > Bacteria > Actinomycetota > Gordonia)
Projected from a reference pathway through KEGG orthologs, so not all of it need apply to this organism.
Only part of this genome's gene assignments is listed here.

Reaction sequence 1
(1) 5-Phospho-alpha-D-ribose 1-diphosphate + L-Glutamine => 5-Phosphoribosylamine. 5-Phosphoribosylamine + Diphosphate + L-Glutamate <=> L-Glutamine + 5-Phospho-alpha-D-ribose 1-diphosphate + H2O (R01072, EC 2.4.2.14). Catalysed by amidophosphoribosyltransferase: GII34_05300.
(2) 5-Phosphoribosylamine => 5'-Phosphoribosylglycinamide. ATP + 5-Phosphoribosylamine + Glycine <=> ADP + Orthophosphate + 5'-Phosphoribosylglycinamide (R04144, EC 6.3.4.13). Catalysed by phosphoribosylamine---glycine ligase: purD (GII34_02310).
(3) 5'-Phosphoribosylglycinamide => 5'-Phosphoribosyl-N-formylglycinamide. 10-Formyltetrahydrofolate + 5'-Phosphoribosylglycinamide <=> Tetrahydrofolate + 5'-Phosphoribosyl-N-formylglycinamide (R04325, EC 2.1.2.2). Catalysed by phosphoribosylglycinamide formyltransferase 1: GII34_04810.
(4) 5'-Phosphoribosyl-N-formylglycinamide => 2-(Formamido)-N1-(5'-phosphoribosyl)acetamidine. ATP + 5'-Phosphoribosyl-N-formylglycinamide + L-Glutamine + H2O <=> ADP + Orthophosphate + 2-(Formamido)-N1-(5'-phosphoribosyl)acetamidine + L-Glutamate (R04463, EC 6.3.5.3). Catalysed by phosphoribosylformylglycinamidine synthase subunit PurS: purS (GII34_03245); phosphoribosylformylglycinamidine synthase subunit PurQ / glutaminase: purQ (GII34_03250); phosphoribosylformylglycinamidine synthase subunit PurL: purL (GII34_18705).
(5) 2-(Formamido)-N1-(5'-phosphoribosyl)acetamidine => Aminoimidazole ribotide. ATP + 2-(Formamido)-N1-(5'-phosphoribosyl)acetamidine <=> ADP + Orthophosphate + Aminoimidazole ribotide (R04208, EC 6.3.3.1). Catalysed by phosphoribosylformylglycinamidine cyclo-ligase: GII34_05305.
(6) Aminoimidazole ribotide => 5-Carboxyamino-1-(5-phospho-D-ribosyl)imidazole. ATP + Aminoimidazole ribotide + HCO3- <=> ADP + Orthophosphate + 5-Carboxyamino-1-(5-phospho-D-ribosyl)imidazole (R07404, EC 6.3.4.18). Catalysed by 5-(carboxyamino)imidazole ribonucleotide synthase: GII34_08190.
(7) 5-Carboxyamino-1-(5-phospho-D-ribosyl)imidazole <=> 1-(5-Phospho-D-ribosyl)-5-amino-4-imidazolecarboxylate (R07405, EC 5.4.99.18). Catalysed by 5-(carboxyamino)imidazole ribonucleotide mutase: purE (GII34_08195).
(8) 1-(5-Phospho-D-ribosyl)-5-amino-4-imidazolecarboxylate <=> 1-(5'-Phosphoribosyl)-5-amino-4-(N-succinocarboxamide)-imidazole. ATP + 1-(5-Phospho-D-ribosyl)-5-amino-4-imidazolecarboxylate + L-Aspartate <=> ADP + Orthophosphate + 1-(5'-Phosphoribosyl)-5-amino-4-(N-succinocarboxamide)-imidazole (R04591, EC 6.3.2.6). Catalysed by phosphoribosylaminoimidazole-succinocarboxamide synthase: GII34_03215.
(9) 1-(5'-Phosphoribosyl)-5-amino-4-(N-succinocarboxamide)-imidazole <=> 1-(5'-Phosphoribosyl)-5-amino-4-imidazolecarboxamide. 1-(5'-Phosphoribosyl)-5-amino-4-(N-succinocarboxamide)-imidazole <=> Fumarate + 1-(5'-Phosphoribosyl)-5-amino-4-imidazolecarboxamide (R04559, EC 4.3.2.2). Catalysed by adenylosuccinate lyase: GII34_03200.
(10) 1-(5'-Phosphoribosyl)-5-amino-4-imidazolecarboxamide => 1-(5'-Phosphoribosyl)-5-formamido-4-imidazolecarboxamide. 10-Formyltetrahydrofolate + 1-(5'-Phosphoribosyl)-5-amino-4-imidazolecarboxamide <=> Tetrahydrofolate + 1-(5'-Phosphoribosyl)-5-formamido-4-imidazolecarboxamide (R04560, EC 2.1.2.3). Catalysed by phosphoribosylaminoimidazolecarboxamide formyltransferase / IMP cyclohydrolase: purH (GII34_04815).
(11) 1-(5'-Phosphoribosyl)-5-formamido-4-imidazolecarboxamide <=> IMP. IMP + H2O <=> 1-(5'-Phosphoribosyl)-5-formamido-4-imidazolecarboxamide (R01127, EC 3.5.4.10). Catalysed by phosphoribosylaminoimidazolecarboxamide formyltransferase / IMP cyclohydrolase: purH.

Reaction sequence 2
(1) IMP => Xanthosine 5'-phosphate. IMP + NAD+ + H2O <=> Xanthosine 5'-phosphate + NADH + H+ (R01130, EC 1.1.1.205). Catalysed by IMP dehydrogenase: guaB (GII34_07625), GII34_07630.
(2) Xanthosine 5'-phosphate => GMP. ATP + Xanthosine 5'-phosphate + Ammonia <=> AMP + Diphosphate + GMP (R01230, EC 6.3.5.2). Catalysed by GMP synthase (glutamine-hydrolysing): GII34_03085, guaA (GII34_07650), GII34_08395. Alternatively: ATP + Xanthosine 5'-phosphate + L-Glutamine + H2O <=> AMP + Diphosphate + GMP + L-Glutamate (R01231, EC 6.3.5.2). Catalysed by GMP synthase (glutamine-hydrolysing): GII34_03085, guaA, GII34_08395.
(3) GMP <=> GDP. ATP + GMP <=> ADP + GDP (R00332, EC 2.7.4.8). Catalysed by guanylate kinase: GII34_12565.
(4) GDP <=> GTP. ATP + GDP <=> ADP + GTP (R00330, EC 2.7.4.6). Catalysed by nucleoside-diphosphate kinase: GII34_09425.

Reaction sequence 3
(1) IMP => N6-(1,2-Dicarboxyethyl)-AMP. GTP + IMP + L-Aspartate <=> GDP + Orthophosphate + N6-(1,2-Dicarboxyethyl)-AMP (R01135, EC 6.3.4.4). Catalysed by adenylosuccinate synthase: GII34_16710, GII34_19175.
(2) N6-(1,2-Dicarboxyethyl)-AMP => AMP. N6-(1,2-Dicarboxyethyl)-AMP <=> Fumarate + AMP (R01083, EC 4.3.2.2). Catalysed by adenylosuccinate lyase: GII34_03200.
(3) AMP <=> ADP. ATP + AMP <=> 2 ADP (R00127, EC 2.7.4.3). Catalysed by adenylate kinase: GII34_17595.
(4) ADP <=> ATP. ATP + NDP <=> ADP + Nucleoside triphosphate (R00331, EC 2.7.4.6). Catalysed by nucleoside-diphosphate kinase: GII34_09425.

Reaction sequence 4
(1) ADP => dADP. dADP + Thioredoxin disulfide + H2O <=> Thioredoxin + ADP (R02017, EC 1.17.4.1). Catalysed by ribonucleoside-diphosphate reductase alpha chain: nrdE (GII34_15960); ribonucleoside-diphosphate reductase beta chain: nrdF (GII34_15955).
(2) dADP <=> dATP. ATP + dADP <=> ADP + dATP (R01137, EC 2.7.4.6). Catalysed by nucleoside-diphosphate kinase: GII34_09425.
(3) New starting compound: GDP => dGDP. dGDP + Thioredoxin disulfide + H2O <=> GDP + Thioredoxin (R02019, EC 1.17.4.1). Catalysed by ribonucleoside-diphosphate reductase alpha chain: nrdE; ribonucleoside-diphosphate reductase beta chain: nrdF.
(4) dGDP <=> dGTP. ATP + dGDP <=> ADP + dGTP (R01857, EC 2.7.4.6). Catalysed by nucleoside-diphosphate kinase: GII34_09425.
(5) New starting compound: CDP => dCDP. dCDP + Thioredoxin disulfide + H2O <=> Thioredoxin + CDP (R02024, EC 1.17.4.1). Catalysed by ribonucleoside-diphosphate reductase alpha chain: nrdE; ribonucleoside-diphosphate reductase beta chain: nrdF.
(6) dCDP => dCTP. ATP + dCDP <=> ADP + dCTP (R02326, EC 2.7.4.6). Catalysed by nucleoside-diphosphate kinase: GII34_09425.
(7) New starting compound: UDP => dUDP. dUDP + Thioredoxin disulfide + H2O <=> Thioredoxin + UDP (R02018, EC 1.17.4.1). Catalysed by ribonucleoside-diphosphate reductase alpha chain: nrdE; ribonucleoside-diphosphate reductase beta chain: nrdF.
(8) dUDP => dUTP. ATP + dUDP <=> ADP + dUTP (R02331, EC 2.7.4.6). Catalysed by nucleoside-diphosphate kinase: GII34_09425.

Reaction sequence 5 (genes listed for only part of it)
(1) Xanthine => Urate. Reaction R02103 or R02107.
(2) Urate => 5-Hydroxyisourate. Urate + Oxygen + H2O <=> 5-Hydroxyisourate + Hydrogen peroxide (R02106, EC 1.7.3.3). Catalysed by urate oxidase: pucL (GII34_19405). Alternatively: Urate + NADH + H+ + Oxygen <=> 5-Hydroxyisourate + NAD+ + H2O (R09514, EC 1.14.13.113). Catalysed by FAD-dependent urate hydroxylase: hpxO (GII34_15985); FAD-dependent urate hydroxylase: GII34_04955.
(3) 5-Hydroxyisourate => 5-Hydroxy-2-oxo-4-ureido-2,5-dihydro-1H-imidazole-5-carboxylate. 5-Hydroxyisourate + H2O <=> 5-Hydroxy-2-oxo-4-ureido-2,5-dihydro-1H-imidazole-5-carboxylate (R06601, EC 3.5.2.17). Catalysed by 5-hydroxyisourate hydrolase: uraH (GII34_08080).
(4) 5-Hydroxy-2-oxo-4-ureido-2,5-dihydro-1H-imidazole-5-carboxylate => (S)-Allantoin. 5-Hydroxy-2-oxo-4-ureido-2,5-dihydro-1H-imidazole-5-carboxylate <=> (S)-Allantoin + CO2 (R06604, EC 4.1.1.97). Catalysed by 2-oxo-4-hydroxy-4-carboxy-5-ureidoimidazoline decarboxylase: uraD (GII34_08085).
(5) (S)-Allantoin <=> Allantoate. (S)-Allantoin + H2O <=> Allantoate (R02425, EC 3.5.2.5). Catalysed by allantoinase: puuE (GII34_09705).
(6) Allantoate <=> Urea. Allantoate + H2O <=> (S)-Ureidoglycolate + Urea (R02422, EC 3.5.3.4). Catalysed by allantoicase: GII34_19110.

Reaction sequence 6 (genes listed for only part of it)
(1) AMP => IMP. Reaction R00181.
(2) IMP => Inosine. IMP + H2O <=> Inosine + Orthophosphate (R01126, EC 3.1.3.5). Catalysed by 5'-nucleotidase: GII34_01165; 5'/3'-nucleotidase: GII34_03720, GII34_07450.
(3) From the substrate of step 1: AMP => Adenosine. AMP + H2O <=> Adenosine + Orthophosphate (R00183, EC 3.1.3.5). Catalysed by 5'-nucleotidase: GII34_01165; 5'/3'-nucleotidase: GII34_03720, GII34_07450.
(4) Adenosine => Inosine. Adenosine + H2O <=> Inosine + Ammonia (R01560, EC 3.5.4.4). Catalysed by adenosine deaminase: GII34_07890; purine-nucleoside/S-methyl-5'-thioadenosine phosphorylase / adenosine deaminase: pgeF (GII34_14290).
(5) Inosine <=> Hypoxanthine. Inosine + Orthophosphate <=> Hypoxanthine + alpha-D-Ribose 1-phosphate (R01863, EC 2.4.2.1). Catalysed by purine-nucleoside phosphorylase: deoD (GII34_11565); purine-nucleoside/S-methyl-5'-thioadenosine phosphorylase / adenosine deaminase: pgeF.
(6) Hypoxanthine => Xanthine. Reaction R01768 or R01769.
(7) Xanthine => Urate. Reaction R02103 or R02107.

Reaction sequence 7 (genes listed for only part of it)
(1) GMP => Guanosine. GMP + H2O <=> Guanosine + Orthophosphate (R01227, EC 3.1.3.5). Catalysed by 5'-nucleotidase: GII34_01165; 5'/3'-nucleotidase: GII34_03720, GII34_07450.
(2) Guanosine <=> Guanine. Guanosine + Orthophosphate <=> Guanine + alpha-D-Ribose 1-phosphate (R02147, EC 2.4.2.1). Catalysed by purine-nucleoside phosphorylase: deoD; purine-nucleoside/S-methyl-5'-thioadenosine phosphorylase / adenosine deaminase: pgeF.
(3) Guanine => Xanthine. Guanine + H2O <=> Xanthine + Ammonia (R01676, EC 3.5.4.3). Catalysed by guanine deaminase: GII34_20480.
(4) Xanthine => Urate. Reaction R02103 or R02107.

Further reactions
* D-Ribose 5-phosphate => 5-Phospho-alpha-D-ribose 1-diphosphate. ATP + D-Ribose 5-phosphate <=> AMP + 5-Phospho-alpha-D-ribose 1-diphosphate (R01049, EC 2.7.6.1). Catalysed by ribose-phosphate pyrophosphokinase: GII34_06770.
* 1-(5'-Phosphoribosyl)-5-amino-4-imidazolecarboxamide <=> 5-Amino-4-imidazolecarboxyamide. 1-(5'-Phosphoribosyl)-5-amino-4-imidazolecarboxamide + Diphosphate <=> 5-Amino-4-imidazolecarboxyamide + 5-Phospho-alpha-D-ribose 1-diphosphate (R04378, EC 2.4.2.7). Catalysed by adenine phosphoribosyltransferase: GII34_10855.
* Hypoxanthine => IMP. IMP + Diphosphate <=> Hypoxanthine + 5-Phospho-alpha-D-ribose 1-diphosphate (R01132, EC 2.4.2.8). Catalysed by hypoxanthine phosphoribosyltransferase: hpt (GII34_19075).
* Adenine <=> Deoxyadenosine. Deoxyadenosine + Orthophosphate <=> Adenine + 2-Deoxy-D-ribose 1-phosphate (R02557, EC 2.4.2.1). Catalysed by purine-nucleoside phosphorylase: deoD.
* dAMP <=> dADP. ATP + dAMP <=> ADP + dADP (R01547, EC 2.7.4.3). Catalysed by adenylate kinase: GII34_17595.
* dAMP <=> Deoxyadenosine. dAMP + H2O <=> Deoxyadenosine + Orthophosphate (R02088, EC 3.1.3.5). Catalysed by 5'-nucleotidase: GII34_01165; 5'/3'-nucleotidase: GII34_03720, GII34_07450.
* Deoxyadenosine => Deoxyinosine. Deoxyadenosine + H2O <=> Deoxyinosine + Ammonia (R02556, EC 3.5.4.4). Catalysed by adenosine deaminase: GII34_07890.
* Deoxyinosine <=> Hypoxanthine. Deoxyinosine + Orthophosphate <=> Hypoxanthine + 2-Deoxy-D-ribose 1-phosphate (R02748, EC 2.4.2.1). Catalysed by purine-nucleoside phosphorylase: deoD.
* AMP <=> Adenine. AMP + Diphosphate <=> Adenine + 5-Phospho-alpha-D-ribose 1-diphosphate (R00190, EC 2.4.2.7). Catalysed by adenine phosphoribosyltransferase: GII34_10855.
* Inosine => Hypoxanthine. Inosine + H2O <=> Hypoxanthine + D-Ribose (R01770, EC 3.2.2.1). Catalysed by purine nucleosidase: GII34_12005.
* Adenosine <=> AMP. ATP + Adenosine <=> ADP + AMP (R00185, EC 2.7.1.20). Catalysed by adenosine kinase: GII34_14550.
* Adenosine => Adenine. Adenosine + H2O <=> Adenine + D-Ribose (R01245, EC 3.2.2.1). Catalysed by purine nucleosidase: GII34_12005.
* Adenosine <=> Adenine. Adenosine + Orthophosphate <=> Adenine + alpha-D-Ribose 1-phosphate (R01561, EC 2.4.2.1). Catalysed by purine-nucleoside phosphorylase: deoD; purine-nucleoside/S-methyl-5'-thioadenosine phosphorylase / adenosine deaminase: pgeF.
* Xanthine => Xanthosine 5'-phosphate. Xanthosine 5'-phosphate + Diphosphate <=> Xanthine + 5-Phospho-alpha-D-ribose 1-diphosphate (R02142, EC 2.4.2.8). Catalysed by hypoxanthine phosphoribosyltransferase: hpt.
* Xanthosine 5'-phosphate => Xanthosine. Xanthosine 5'-phosphate + H2O <=> Xanthosine + Orthophosphate (R02719, EC 3.1.3.5). Catalysed by 5'-nucleotidase: GII34_01165; 5'/3'-nucleotidase: GII34_03720, GII34_07450.
* Xanthosine => Xanthine. Xanthosine + H2O <=> Xanthine + D-Ribose (R02143, EC 3.2.2.1). Catalysed by purine nucleosidase: GII34_12005.
* Xanthosine <=> Xanthine. Xanthosine + Orthophosphate <=> Xanthine + alpha-D-Ribose 1-phosphate (R02297, EC 2.4.2.1). Catalysed by purine-nucleoside phosphorylase: deoD.
* (S)-Allantoin <=> (R)(-)-Allantoin (R03925, EC 5.1.99.3). Catalysed by allantoin racemase: GII34_12660, GII34_18010.
* Urea => HCO3- + Ammonia. Urea + 2 H2O <=> HCO3- + 2 Ammonia (R13420, EC 3.5.1.5). Catalysed by urease subunit alpha: GII34_13075; urease subunit gamma/beta: GII34_13080.
* ADP => P1,P4-Bis(5'-adenosyl)tetraphosphate. ADP + ATP <=> Orthophosphate + P1,P4-Bis(5'-adenosyl)tetraphosphate (R00126, EC 2.7.7.53). Catalysed by ATP adenylyltransferase: GII34_10760.
* ATP => AMP. ATP + H2O <=> AMP + Diphosphate (R00087, EC 3.6.1.9). Catalysed by nucleoside triphosphate diphosphatase: GII34_06830.
* ATP => 3',5'-Cyclic AMP. ATP <=> 3',5'-Cyclic AMP + Diphosphate (R00089, EC 4.6.1.1). Catalysed by adenylate cyclase: GII34_01820, GII34_02710, GII34_05765, GII34_11600.
* 3',5'-Cyclic AMP => AMP. 3',5'-Cyclic AMP + H2O <=> AMP (R00191, EC 3.1.4.53). Catalysed by 3',5'-cyclic-AMP phosphodiesterase: GII34_01595.
* Guanosine => Guanine. Guanosine + H2O <=> Guanine + D-Ribose (R01677, EC 3.2.2.1). Catalysed by purine nucleosidase: GII34_12005.
* Guanine => GMP. GMP + Diphosphate <=> Guanine + 5-Phospho-alpha-D-ribose 1-diphosphate (R01229, EC 2.4.2.8). Catalysed by hypoxanthine phosphoribosyltransferase: hpt.
* dGTP => dGMP. dGTP + H2O <=> dGMP + Diphosphate (R01855, EC 3.6.1.-). Catalysed by XTP/dITP diphosphohydrolase: GII34_08865.
* dGMP <=> Deoxyguanosine. dGMP + H2O <=> Deoxyguanosine + Orthophosphate (R01968, EC 3.1.3.5). Catalysed by 5'-nucleotidase: GII34_01165; 5'/3'-nucleotidase: GII34_03720, GII34_07450.
* dGMP <=> dGDP. ATP + dGMP <=> ADP + dGDP (R02090, EC 2.7.4.8). Catalysed by guanylate kinase: GII34_12565.
* N6-Succino-2-amino-2'-deoxyadenylate => dZMP. N6-Succino-2-amino-2'-deoxyadenylate <=> dZMP + Fumarate (R12851, EC 4.3.2.2). Catalysed by adenylosuccinate lyase: GII34_03200.
* dZMP => dZDP. dZMP + ATP <=> dZDP + ADP (R12852, EC 2.7.4.8). Catalysed by guanylate kinase: GII34_12565.
* dZDP => dZTP. dZDP + ATP <=> dZTP + ADP (R12853, EC 2.7.4.6). Catalysed by nucleoside-diphosphate kinase: GII34_09425.
* Deoxyguanosine <=> Guanine. Deoxyguanosine + Orthophosphate <=> Guanine + 2-Deoxy-D-ribose 1-phosphate (R01969, EC 2.4.2.1). Catalysed by purine-nucleoside phosphorylase: deoD.
* dGTP => Deoxyguanosine. dGTP + H2O <=> Deoxyguanosine + Triphosphate (R01856, EC 3.1.5.1). Catalysed by dGTPase: GII34_15010.
* GTP => GMP. GTP + H2O <=> GMP + Diphosphate (R00426, EC 3.6.1.9). Catalysed by nucleoside triphosphate diphosphatase: GII34_06830.
* GTP => Guanosine 3'-diphosphate 5'-triphosphate. ATP + GTP <=> AMP + Guanosine 3'-diphosphate 5'-triphosphate (R00429, EC 2.7.6.5). Catalysed by GTP diphosphokinase / guanosine-3',5'-bis(diphosphate) 3'-diphosphatase: GII34_10860; GTP pyrophosphokinase: GII34_01865.
* Guanosine 3'-diphosphate 5'-triphosphate <=> Guanosine 3',5'-bis(diphosphate). Guanosine 3'-diphosphate 5'-triphosphate + H2O <=> Guanosine 3',5'-bis(diphosphate) + Orthophosphate (R03409, EC 3.6.1.11, 3.6.1.40). Catalysed by exopolyphosphatase / guanosine-5'-triphosphate,3'-diphosphate pyrophosphatase: GII34_03845, GII34_06890.
* Guanosine 3',5'-bis(diphosphate) <=> GDP. Guanosine 3',5'-bis(diphosphate) + H2O <=> GDP + Diphosphate (R00336, EC 3.1.7.2). Catalysed by GTP diphosphokinase / guanosine-3',5'-bis(diphosphate) 3'-diphosphatase: GII34_10860.
* GTP => 3',5'-Cyclic GMP. GTP <=> 3',5'-Cyclic GMP + Diphosphate (R00434, EC 4.6.1.1). Catalysed by adenylate cyclase: GII34_01820, GII34_02710, GII34_05765, GII34_11600.
* IDP <=> ITP. ATP + IDP <=> ADP + ITP (R00722, EC 2.7.4.6). Catalysed by nucleoside-diphosphate kinase: GII34_09425.
* ITP => IMP. ITP + H2O <=> IMP + Diphosphate (R00720, EC 3.6.1.66). Catalysed by XTP/dITP diphosphohydrolase: GII34_08865; nucleoside triphosphate diphosphatase: GII34_06830.
* alpha-D-Ribose 1-phosphate <=> D-Ribose 5-phosphate (R01057, EC 5.4.2.2). Catalysed by phosphoglucomutase: GII34_16780.
* XTP => Xanthosine 5'-phosphate. XTP + H2O <=> Xanthosine 5'-phosphate + Diphosphate (R02720, EC 3.6.1.66). Catalysed by XTP/dITP diphosphohydrolase: GII34_08865.
* dIDP <=> dITP. ATP + dIDP <=> ADP + dITP (R03530, EC 2.7.4.6). Catalysed by nucleoside-diphosphate kinase: GII34_09425.
* dITP => 2'-Deoxyinosine 5'-phosphate. dITP + H2O <=> 2'-Deoxyinosine 5'-phosphate + Diphosphate (R03531, EC 3.6.1.66). Catalysed by XTP/dITP diphosphohydrolase: GII34_08865.
* 3'-AMP => Adenosine. 3'-AMP + H2O <=> Adenosine + Orthophosphate (R01562, EC 3.1.3.6). Catalysed by 5'/3'-nucleotidase: GII34_03720, GII34_07450.
* Guanosine 3'-phosphate => Guanosine. Guanosine 3'-phosphate + H2O <=> Guanosine + Orthophosphate (R02148, EC 3.1.3.6). Catalysed by 5'/3'-nucleotidase: GII34_03720, GII34_07450.
* Sulfate => Adenylyl sulfate. ATP + Sulfate <=> Diphosphate + Adenylyl sulfate (R00529, EC 2.7.7.4). Catalysed by bifunctional enzyme CysN/CysC: cysC (GII34_06850), cysC (GII34_21105), cysC (GII34_22155); sulfate adenylyltransferase subunit 1: GII34_15155; sulfate adenylyltransferase subunit 2: cysD (GII34_06845), cysD (GII34_15150), cysD (GII34_21100), cysD (GII34_22150).
* Adenylyl sulfate => 3'-Phosphoadenylyl sulfate. ATP + Adenylyl sulfate <=> ADP + 3'-Phosphoadenylyl sulfate (R00509, EC 2.7.1.25). Catalysed by adenylylsulfate kinase: cysC (GII34_18730); bifunctional enzyme CysN/CysC: cysC.
* Adenylyl sulfate => P1,P4-Bis(5'-adenosyl)tetraphosphate. Adenylyl sulfate + ATP <=> Sulfate + P1,P4-Bis(5'-adenosyl)tetraphosphate (R01618, EC 2.7.7.53). Catalysed by ATP adenylyltransferase: GII34_10760.

Name of this pathway: Purine metabolism - Gordonia amarae
KEGG pathway gam00230
Class: Metabolism > Nucleotide metabolism

Modules complete in this genome
* De novo purine biosynthesis, PRPP + glutamine => IMP (M00048)
* Adenine ribonucleotide biosynthesis, IMP => ADP,ATP (M00049)
* Guanine ribonucleotide biosynthesis, IMP => GDP,GTP (M00050)
* Deoxyribonucleotide biosynthesis, ADP/GDP/CDP/UDP => dATP/dGTP/dCTP/dUTP (M00053)
* PRPP biosynthesis, ribose-5P => PRPP (M00005)
